Organism: Myroides odoratus. Proteins placed by automatic annotation (unreviewed entries).

Sub-pathway: L-threonine from L-aspartate
Step 1 of 5: aspartate kinase (EC 2.7.2.4). Genes: lysC_1 (NCTC11179_02062, A0A378RQD2), lysC_2 (NCTC11179_02956, A0A378U4S4)
  L-aspartate + ATP = 4-phospho-L-aspartate + ADP [RHEA:23776]
Step 1 of 5: aspartate kinase (EC 2.7.2.4); homoserine dehydrogenase (EC 1.1.1.3). Genes: thrA (NCTC11179_03128, A0A378U2Z7)
  L-aspartate + ATP = 4-phospho-L-aspartate + ADP [RHEA:23776]
  L-homoserine + NAD(+) = L-aspartate 4-semialdehyde + NADH + H(+) [RHEA:15757]
  L-homoserine + NADP(+) = L-aspartate 4-semialdehyde + NADPH + H(+) [RHEA:15761]
Step 2 of 5: aspartate-semialdehyde dehydrogenase (EC 1.2.1.11). Genes: asd (NCTC11179_03029, A0A378U5C7)
  L-aspartate 4-semialdehyde + phosphate + NADP(+) = 4-phospho-L-aspartate + NADPH + H(+) [RHEA:24284]

Pathway: L-threonine biosynthesis (amino-acid biosynthesis) in Myroides odoratus.
